# Starch and sucrose metabolism - Methanocorpusculum labreanum
KEGG pathway mla00500
Organism: Methanocorpusculum labreanum (Prokaryotes > Archaea > Methanobacteriota > Methanocorpusculum)
Genes are placed on KEGG's reference pathway by orthology. The organism may not use every step.
Class: Metabolism > Carbohydrate metabolism

[Reactions]
  D-Glucose 1-phosphate => UDP-glucose. UTP + D-Glucose 1-phosphate <=> Diphosphate + UDP-glucose (R00289, EC 2.7.7.9). Catalysed by UTP--glucose-1-phosphate uridylyltransferase: Mlab_0899.
  D-Glucose 1-phosphate <=> D-Glucose 6-phosphate (R08639, EC 5.4.2.2). Catalysed by phosphomannomutase / phosphoglucomutase: Mlab_0785.
  D-Glucose 1-phosphate => CDP-glucose. CTP + D-Glucose 1-phosphate <=> Diphosphate + CDP-glucose (R00956, EC 2.7.7.33). Catalysed by glucose-1-phosphate cytidylyltransferase: Mlab_1423.
  D-Glucose => D-Glucose 6-phosphate. ATP + D-Glucose <=> ADP + D-Glucose 6-phosphate (R00299, EC 2.7.1.2). Catalysed by glucokinase: Mlab_1668.
  D-Glucose 6-phosphate <=> D-Fructose 6-phosphate (R00771, EC 5.3.1.9). Catalysed by glucose-6-phosphate isomerase, archaeal: Mlab_0360.

[Compounds on the reference map, across all species]
UDP-glucose; D-Glucose; Sucrose; D-Glucose 6-phosphate; D-Fructose; D-Glucose 1-phosphate; UDP-glucuronate; D-Xylose; Cellobiose; UDP-D-xylose; D-Glucuronate; Maltose; beta-D-Glucose; Isomaltose; alpha-D-Glucose; D-Galacturonate; Starch; GDP-glucose; Pectate; ADP-glucose; CDP-glucose; UDP-D-galacturonate; beta-D-Glucose 1-phosphate; alpha-D-Glucose 6-phosphate; alpha,alpha'-Trehalose 6-phosphate; Pectin; Amylose; Dextrin; Cellulose; 1,3-beta-D-Glucan; Cyclomaltodextrin; alpha,alpha-Trehalose; beta-D-Glucose 6-phosphate; alpha-D-Glucose 1,6-bisphosphate; D-Glucoside; Maltodextrin; Cellotetraose; beta-D-Fructose; 1,4-beta-D-Xylan; Sucrose 6'-phosphate; Maltose 6'-phosphate; beta-D-Glucuronoside; beta-D-Fructose 6-phosphate; 3-Ketosucrose; Levan; Celloheptaose; Cellohexaose; Cellopentaose; Cellotriose; Sucrose 6-phosphate; alpha-Maltose 1-phosphate
